AGORA2 Burkholderia cenocepacia J2315: Methane metabolism
Organism: Burkholderia cenocepacia J2315
7 reactions and 9 genes.

reaction | equation | compartment | EC | gene rule | PMID
6P3HXI: 6-phospho-3-hexuloisomerase | D-arabino-6-Phospho-hex-3-ulose <-> D-Fructose 6-phosphate | cytosol | 5.3.1.27 | WP_006491175.1 or xylA [WP_006483287.1] or QU43_RS70450 | -
COBCOMOX: Coenzyme B:coenzyme M:methanophenazine oxidoreductase | CoM-S-S-CoB + Dihydromethanophenazine <-> Coenzyme B + Coenzyme M + Methanophenazine | cytosol | 1.8.98.1 | WL90_RS12990 [WP_006484803.1] | -
FALDGAT: alpha,beta-Dihydroxyethyl-TPP:formaldehyde glycolaldehydetransferase | alpha,beta-Dihydroxyethyl-ThDP + formaldehyde <-> glycerone + proton + Thiamine diphosphate | cytosol | - | dxs [WP_006486458.1] | -
X5PGAT: D-Xylulose-5-phosphate:formaldehyde glycolaldehydetransferase | formaldehyde + D-xylulose 5-phosphate(2-) <-> glycerone + Glyceraldehyde 3-phosphate | cytosol | - | dxs [WP_006486458.1] | -
FALDH2: formaldehyde dehydrogenase | hydroxymethylglutathione + Nicotinamide adenine dinucleotide <-> S-formylglutathionate(1-) + proton + Nicotinamide adenine dinucleotide - reduced | cytosol | 1.1.1, 1.1.1.284 | QU43_RS50700 or WL90_RS13655 [WP_006483756.1] | -
SHMGTyOX: S-(hydroxymethyl)glutathione:NADP+ oxidoreductase | S-(hydroxymethyl)glutathione(1-) + Nicotinamide adenine dinucleotide phosphate <-> S-formylglutathionate(1-) + proton + Nicotinamide adenine dinucleotide phosphate - reduced | cytosol | 1.1.1.284 | WL90_RS13655 [WP_006483756.1] or QU43_RS50700 | -
SPYRD: Sulfopyruvate decarboxylase | 3-Sulfopyruvate -> Carbon dioxide + Sulfoacetaldehyde | cytosol | - | aepY [WP_006484696.1] or QU43_RS60570 | -